Organism: Capsella rubella
Source: PlantRegMap
Method: promoter motif matches that lie in conserved elements or pass the FunTFBS conservation filter

Targets with a functional binding site (FunTFBS) (15):
Carubv10000169m.g, Carubv10000520m.g, Carubv10001409m.g, Carubv10004197m.g, Carubv10004904m.g, Carubv10007516m.g, Carubv10008627m.g, Carubv10009384m.g, Carubv10011768m.g, Carubv10013857m.g, Carubv10014608m.g, Carubv10017672m.g, Carubv10018055m.g, Carubv10018325m.g, Carubv10024578m.g

Targets with a motif in a conserved element (131):
Carubv10027439m.g, Carubv10009382m.g, Carubv10009182m.g, Carubv10013266m.g, Carubv10000934m.g, Carubv10009290m.g, Carubv10025424m.g, Carubv10000638m.g, Carubv10004131m.g, Carubv10021593m.g, Carubv10024520m.g, Carubv10026708m.g, Carubv10002499m.g, Carubv10001689m.g, Carubv10022865m.g, Carubv10001136m.g, Carubv10008423m.g, Carubv10017067m.g, Carubv10002018m.g, Carubv10008816m.g, Carubv10001175m.g, Carubv10019953m.g, Carubv10008865m.g, Carubv10017049m.g, Carubv10022892m.g,
Carubv10008839m.g, Carubv10007540m.g, Carubv10009070m.g, Carubv10027290m.g, Carubv10027341m.g, Carubv10016045m.g, Carubv10002266m.g, Carubv10022597m.g, Carubv10017103m.g, Carubv10027516m.g, Carubv10012415m.g, Carubv10009629m.g, Carubv10012274m.g, Carubv10027396m.g, Carubv10000534m.g, Carubv10018658m.g, Carubv10008714m.g, Carubv10022185m.g, Carubv10026083m.g, Carubv10025320m.g, Carubv10012493m.g, Carubv10009033m.g, Carubv10003031m.g, Carubv10006735m.g, Carubv10027030m.g,
Carubv10004313m.g, Carubv10020790m.g, Carubv10021686m.g, Carubv10008888m.g, Carubv10026958m.g, Carubv10024300m.g, Carubv10013773m.g, Carubv10005522m.g, Carubv10008719m.g, Carubv10017544m.g, Carubv10023273m.g, Carubv10009806m.g, Carubv10009715m.g, Carubv10015841m.g, Carubv10027371m.g, Carubv10004137m.g, Carubv10005408m.g, Carubv10009796m.g, Carubv10001159m.g, Carubv10016694m.g, Carubv10025801m.g, Carubv10027125m.g, Carubv10004329m.g, Carubv10010070m.g, Carubv10028621m.g,
Carubv10006526m.g, Carubv10002702m.g, Carubv10009376m.g, Carubv10025099m.g, Carubv10018284m.g, Carubv10027561m.g, Carubv10023130m.g, Carubv10027416m.g, Carubv10007368m.g, Carubv10013152m.g, Carubv10026869m.g, Carubv10011600m.g, Carubv10002052m.g, Carubv10003278m.g, Carubv10023274m.g, Carubv10013750m.g, Carubv10012624m.g, Carubv10011596m.g, Carubv10007085m.g, Carubv10002841m.g, Carubv10000194m.g, Carubv10021011m.g, Carubv10006263m.g, Carubv10015978m.g, Carubv10004635m.g,
Carubv10003140m.g, Carubv10028357m.g, Carubv10026103m.g, Carubv10004111m.g, Carubv10001551m.g, Carubv10014733m.g, Carubv10015456m.g, Carubv10012407m.g, Carubv10010285m.g, Carubv10005927m.g, Carubv10018456m.g, Carubv10017467m.g, Carubv10024738m.g, Carubv10026225m.g, Carubv10009680m.g, Carubv10023047m.g, Carubv10022129m.g, Carubv10017823m.g, Carubv10018149m.g, Carubv10003319m.g, Carubv10017647m.g, Carubv10010711m.g, Carubv10005981m.g, Carubv10008007m.g, Carubv10020070m.g,
Carubv10010778m.g, Carubv10011251m.g, Carubv10018492m.g, Carubv10005639m.g, Carubv10023454m.g, Carubv10022199m.g

Regulon: Carubv10006864m.g targets
